A KEGG organism pathway
Organism: Gelria sp. Kuro-4 (Prokaryotes > Bacteria > Clostridia > Gelria)
Projected from a reference pathway through KEGG orthologs, so not all of it need apply to this organism.
Only part of this genome's gene assignments is listed here.

Genes:
* nfo (kuro4_26620): putative endonuclease 4 [K01151; EC 3.1.21.2]
* ligA (kuro4_21990): DNA ligase [K01972; EC 6.5.1.2]
* kuro4_21160: DNA polymerase I [K02335; EC 2.7.7.7]
* kuro4_21790: putative 3-methyladenine DNA glycosylase [K03652; EC 3.2.2.21]
* kuro4_19830: hypothetical protein [K07462; EC 3.1.-.-]
* mutM (kuro4_21150): formamidopyrimidine-DNA glycosylase [K10563; EC 3.2.2.23, 4.2.99.18]
* nth (kuro4_18420): endonuclease III [K10773; EC 3.2.2.-, 4.2.99.18]
* kuro4_23110: uracil-DNA glycosylase [K21929; EC 3.2.2.27]

Name of this pathway: Base excision repair - Gelria sp. Kuro-4
KEGG pathway gek03410
Class: Genetic Information Processing > Replication and repair
